Salicylic acid signaling

Organism: Panicum hallii ("FIL2")
Source: Plant Reactome R-PHA-6788019

Inferred computationally, by protein orthology, from the curated rice pathway; names of forms and residue numbers follow that pathway's proteins.

Parent pathway: Hormone signaling, transport, and metabolism

Steps (the source gives no order; links and order are inferred where one step's product is used by another):

(1) NPR1/NH1 activated by SA and Cu2+
Reaction: Cu2+ + ST + GQ55_5G512700 → activated NPR1/NH1
Location: cytosol
Where:
  ST = salicylate
  activated NPR1/NH1 = complex of Cu2+, ST, GQ55_5G512700
Followed by: step 2

(2) Nuclear uptake of activated NPR1/NH1
Reaction: activated NPR1/NH1 [cytosol] → activated NPR1/NH1 [nucleoplasm]
Followed by: step 3

(3) TGA2/4 like binds activated NPR1/NH1
Reaction: activated NPR1/NH1 + TGA2/4 like → TGA/activated NPR1
Location: nucleoplasm
Where:
  TGA2/4 like = any of GQ55_9G496900, GQ55_5G120900, GQ55_2G480500, GQ55_5G083700, GQ55_3G250600, Homologues of OS11G0152700
  Homologues of OS11G0152700 = any of GQ55_8G037000, GQ55_3G030100
  TGA/activated NPR1 = complex of activated NPR1/NH1, TGA2/4 like
Followed by: step 4

(4) SSN2 binds TGA/activated NPR1
Reaction: GQ55_2G421100 + TGA/activated NPR1 → TGA/NPR1/SSN2 complex
Location: nucleoplasm
Where:
  TGA/NPR1/SSN2 complex = complex of TGA/activated NPR1, GQ55_2G421100

(5) Formation of EDS1/PAD4 complex
Reaction: GQ55_8G056200 + GQ55_2G246200 → EDS1/PAD4 complex
Location: cytosol
Activators (+): ST
Where:
  EDS1/PAD4 complex = complex of GQ55_8G056200, GQ55_2G246200
Followed by: step 6

(6) Nuclear uptake of EDs1/PAD4 complex
Reaction: EDS1/PAD4 complex [cytosol] → EDS1/PAD4 complex [nucleoplasm]
Followed by: step 7

(7) Transcription of ICS1(Os09g0361500)
Outputs: GQ55_2G232000
Location: nucleoplasm
Activators (+): activated CaM/CBP60g/SARD1 complex | EDS1/PAD4 complex | CPK5/Ca2+/WRKY complex
Negative regulators: activated CaM/CBP60a complex
Where:
  activated CaM/CBP60g/SARD1 complex = complex of GQ55_3G428800, GQ55_5G467400, CaM/Ca2+
  CaM/Ca2+ = complex of Ca2+, Ghost homologue of CaM
  activated CaM/CBP60a complex = complex of GQ55_9G026800, CaM/Ca2+
  CPK5/Ca2+/WRKY complex = complex of CPK5/Ca2+ complex, GQ55_4G067900
  CPK5/Ca2+ complex = complex of GQ55_1G343600, Ca2+

(8) Transcription of WRKY 13
Outputs: GQ55_5G158200
Location: nucleoplasm
Activators (+): GQ55_3G326800
Followed by: step 9

(9) Transcription of WRKY 45
Outputs: GQ55_3G326800
Location: nucleoplasm
Negative regulators: GQ55_5G158200
Followed by: step 8

(10) Cu2+ Salicylic acid activate NPR3/NPR4
Reaction: NPR3 like/NPR4 like + Cu2+ + ST → activated NPR3/NPR4
Location: cytosol
Where:
  NPR3 like/NPR4 like = any of GQ55_5G145000, GQ55_9G137900
  activated NPR3/NPR4 = complex of Cu2+, ST, NPR3 like/NPR4 like
Followed by: step 11

(11) Proteasomal degradation of OsNH1/NPR1 like
Inputs: GQ55_5G512700
Location: cytosol
Activators (+): activated NPR3/NPR4

(12) SA binds and activates OsMPK6
Reaction: ST + GQ55_9G418700 → activated MPK6
Location: cytosol
Where:
  activated MPK6 = complex of ST, GQ55_9G418700
Followed by: step 13

(13) Phosphorylation of WRKY 45
Reaction: GQ55_3G326800 → Phosphorylated WRKY 45
Location: cytosol
Activators (+): activated MPK6

(14) Transcription of JAZ8 like
Outputs: JAZ8 like
Location: nucleoplasm
Where:
  JAZ8 like = any of GQ55_2G250000, GQ55_2G267500

(15) Transcription of OSNAC4
Outputs: GQ55_5G115500
Location: nucleoplasm

(16) Transcription of HSF1
Outputs: GQ55_7G249900
Location: nucleoplasm

(17) Transcription of WRKY62
Outputs: GQ55_2G257100
Location: nucleoplasm
Activators (+): Phosphorylated WRKY 45

(18) Transcription of WRKY 76
Outputs: GQ55_2G257000
Location: nucleoplasm

(19) SNI1 dissociates from CBNAC
Reaction: SNI1/CBNAC complex → GQ55_6G040500 + GQ55_1G157500
Location: nucleoplasm
Where:
  SNI1/CBNAC complex = complex of GQ55_6G040500, GQ55_1G157500

(20) proteosomal degradation of WRKY45
Inputs: GQ55_3G326800
Location: cytosol

(21) Homologous recombination DNA repair (BRCA2A like)
Reaction: GQ55_5G489600 + DNA breakage → Homologous recombination/ DNA repair
Location: nucleoplasm

(22) Homologous recombiantion DNA repair (RAD51)
Reaction: GQ55_3G412800 + DNA breakage → Homologous recombination/ DNA repair
Location: nucleoplasm
Activators (+): salicylate

Members (32): GQ55_1G157500, GQ55_1G343600, GQ55_2G232000, GQ55_2G246200, GQ55_2G250000, GQ55_2G257000, GQ55_2G257100, GQ55_2G267500, GQ55_2G421100, GQ55_2G480500, GQ55_3G030100, GQ55_3G250600, GQ55_3G326800, GQ55_3G412800, GQ55_3G428800, GQ55_4G067900, GQ55_5G083700, GQ55_5G115500, GQ55_5G120900, GQ55_5G145000, GQ55_5G158200, GQ55_5G467400, GQ55_5G489600, GQ55_5G512700, GQ55_6G040500, GQ55_7G249900, GQ55_8G037000, GQ55_8G056200, GQ55_9G026800, GQ55_9G137900, GQ55_9G418700, GQ55_9G496900